# T cell receptor signaling pathway - Myotis daubentonii (Daubenton's bat)
KEGG pathway mdt04660
Organism: Myotis daubentonii (Daubenton's bat) (Eukaryotes > Animals > Mammals > Chiroptera)
Derived from the reference map by orthology, which does not show that the pathway is active here.
Class: Organismal Systems > Immune system

Activation of T lymphocytes is a key event for an efficient response of the immune system. It requires the involvement of the T-cell receptor (TCR) as well as costimulatory molecules such as CD28. Engagement of these receptors through the interaction with a foreign antigen associated with major histocompatibility complex molecules and CD28 counter-receptors B7.1/B7.2, respectively, results in a series of signaling cascades. These cascades comprise an array of protein-tyrosine kinases, phosphatases, GTP-binding proteins and adaptor proteins that regulate generic and specialised functions, leading to T-cell proliferation, cytokine production and differentiation into effector cells.

Interactions and regulation (reference wiring, genes placed by orthology)
PTPRC activates LCK and FYN by dephosphorylation.
FYN activates LCK and ZAP70 by phosphorylation.
LCK activates ZAP70 by phosphorylation.
ZAP70 binds CD247 and DLG1.
ZAP70 activates MAPK11 group (MAPK11, MAPK12, MAPK13, MAPK14), LAT and LCP2 by phosphorylation.
CD247 binds FYN (phosphorylation).
DLG1 binds MAPK11 group.
MAPK11 group indirectly activates NFATC2/NFATC1/NFATC3.
NFATC2/NFATC1/NFATC3 induces expression of IL2, IL4, IL5, IL10, IFNG, CSF2, TNF and CDK4.
LAT binds GRAP2.
GRAP2 binds LCP2.
CD4/CD8A/CD8B binds LCK.
CD3E binds FYN (phosphorylation).
CBLB inhibits LCK and FYN by ubiquitination.
CBLB inhibits ZAP70 by ubiquitination.
NCK1/NCK2 binds LCP2.
NCK1/NCK2 activates PAK1 group (PAK1, PAK2, PAK3, PAK4, PAK5, PAK6) by phosphorylation.
GRB2 binds LAT.
GRB2 activates SOS1/SOS2.
SOS1/SOS2 activates RASGRP1.
RASGRP1 activates HRAS/KRAS/NRAS.
HRAS/KRAS/NRAS acts indirectly on FOS/JUN.
HRAS/KRAS/NRAS activates RAF1.
RAF1 activates MAP2K1/MAP2K2 by phosphorylation.
MAP2K1/MAP2K2 activates MAPK1/MAPK3 by phosphorylation.
MAPK1/MAPK3 activates FOS/JUN by phosphorylation.
FOS/JUN induces expression of IL2, IL4, IL5, IL10, IFNG, CSF2, TNF and CDK4.
ITK/TEC binds LCP2.
ITK/TEC activates VAV2/VAV3/VAV1 and PLCG1 by phosphorylation.
VAV2/VAV3/VAV1 binds LCP2.
VAV2/VAV3/VAV1 activates CDC42 group (CDC42, RHOA, 132231587 [CDC42], 132216059 [RHOA], 132240692 [RHOA]).
PLCG1 binds LCP2 and LAT.
PLCG1 is linked to PRKCQ and RASGRP1 via Diacylglycerol.
PLCG1 activates D-myo-Inositol 1,4,5-trisphosphate.
PRKCQ activates MAP3K7.
PRKCQ activates CARD11 by phosphorylation.
MAP3K7 activates IKBKB by phosphorylation.
IKBKB phosphorylates NFKBIB/NFKBIA/NFKBIE.
NFKBIB/NFKBIA/NFKBIE dissociates from NFKB1/RELA.
NFKB1/RELA induces expression of IL2, IL4, IL5, IL10, IFNG, CSF2, TNF and CDK4.
Calcium cation activates PPP3CB group (PPP3CB, PPP3CA, PPP3CC, PPP3R2, PPP3R1).
PPP3CB group activates NFATC2/NFATC1/NFATC3 by dephosphorylation.
PTPN6/PTPN11 binds PDCD1 and CTLA4.
PTPN6/PTPN11 inhibits ZAP70, CD247 and PIK3CB group (PIK3CB, PIK3CA, PIK3CD, PIK3R3, PIK3R1, PIK3R2) by dephosphorylation.
PDCD1 activates PPP2CB group (PPP2CB, PPP2CA, PPP2R1A, PPP2R1B, PPP2R2D, PPP2R2C, PPP2R2A, PPP2R2B, PPP2R3A, PPP2R3B, PPP2R3C, PPP2R5A, PPP2R5C, PPP2R5E, PPP2R5D, PPP2R5B, 132219896 [PPP2R2], 132222895 [PPP2R5], 132222994 [PPP2R5]).
PPP2CB group inhibits AKT2 group (AKT2, AKT3, AKT1, 132234607 [AKT]) by dephosphorylation.
AKT2 group inhibits GSK3B by phosphorylation.
AKT2 group activates MAP3K8 by phosphorylation.
MAP3K8 activates MAP3K14 by phosphorylation.
MAP3K14 activates the complex of IKBKB + IKBKG + CHUK by phosphorylation.
GSK3B inhibits NFATC2/NFATC1/NFATC3 by phosphorylation.
PIK3CB group is linked to AKT2 group via Phosphatidylinositol-3,4,5-trisphosphate.
PIK3CB group is linked to PDPK1 (relation type not given).
PDPK1 activates AKT2 group by phosphorylation.
BCL10 binds MAP3K7.
The complex of MALT1 + BCL10 + CARD11 activates IKBKG by ubiquitination.
MAP2K7 activates MAP3K7 and MAPK8/MAPK10/MAPK9 by phosphorylation.
MAPK8/MAPK10/MAPK9 activates FOS/JUN by phosphorylation.
ICOS activates CD40LG and PIK3CB group.
CD28 activates GRB2 and PIK3CB group.

Genes
VAV2 (132212530): guanine nucleotide exchange factor VAV2 isoform X1 [K05730]
PPP3R2 (132212793): calcineurin subunit B type 2 [K06268]
NCK2 (132212995): cytoplasmic protein NCK2 isoform X1 [K19862]
ZAP70 (132213040): tyrosine-protein kinase ZAP-70 [K07360; EC 2.7.10.2]
CD8A (132213118): T-cell surface glycoprotein CD8 alpha chain [K06458]
PPP3R1 (132213277): calcineurin subunit B type 1 isoform X1 [K06268]
SOS1 (132213451): son of sevenless homolog 1 isoform X1 [K03099]
CD8B (132213788): T-cell surface glycoprotein CD8 beta chain [K06459]
CHUK (132214229): inhibitor of nuclear factor kappa-B kinase subunit alpha isoform X1 [K04467; EC 2.7.11.10]
PPP2R2D (132214434): serine/threonine-protein phosphatase 2A 55 kDa regulatory subunit B delta isoform isoform X1 [K04354]
MAPK8 (132214715): mitogen-activated protein kinase 8 isoform X1 [K04440; EC 2.7.11.24]
PPP3CB (132214826): serine/threonine-protein phosphatase 2B catalytic subunit beta isoform isoform X1 [K04348; EC 3.1.3.16]
RAF1 (132215436): RAF proto-oncogene serine/threonine-protein kinase isoform X1 [K04366; EC 2.7.11.1]
PRKCQ (132215459): protein kinase C theta type isoform X1 [K18052; EC 2.7.11.13]
PIK3CB (132215517): phosphatidylinositol 4,5-bisphosphate 3-kinase catalytic subunit beta isoform isoform X1 [K00922; EC 2.7.1.153]
NCK1 (132215529): cytoplasmic protein NCK1 isoform X1 [K07365]
PPP2R3A (132215534): serine/threonine-protein phosphatase 2A regulatory subunit B'' subunit alpha isoform X1 [K11583]
NFKB1 (132215694): nuclear factor NF-kappa-B p105 subunit isoform X1 [K02580]
PPP3CA (132215747): protein phosphatase 3 catalytic subunit alpha isoform X1 [K04348; EC 3.1.3.16]
RHOA (132215861): transforming protein RhoA [K04513]
132216059: Ras homolog gene family, member A [K04513]
PPP2R1A (132216103): serine/threonine-protein phosphatase 2A 65 kDa regulatory subunit A alpha isoform [K03456]
MAPK10 (132216708): mitogen-activated protein kinase 10 isoform X1 [K04440; EC 2.7.11.24]
AKT2 (132216889): RAC-beta serine/threonine-protein kinase [K04456; EC 2.7.11.1]
PAK4 (132216915): serine/threonine-protein kinase PAK 4 [K05734; EC 2.7.11.1]
NFKBIB (132216920): NF-kappa-B inhibitor beta isoform X1 [K02581]
NFATC3 (132217428): nuclear factor of activated T-cells, cytoplasmic 3 isoform X1 [K17333]
MAP3K14 (132218783): mitogen-activated protein kinase kinase kinase 14 isoform X1 [K04466; EC 2.7.11.25]
GRB2 (132219091): growth factor receptor-bound protein 2 isoform X1 [K04364]
TEC (132219468): tyrosine-protein kinase Tec isoform X1 [K07364; EC 2.7.10.2]
132219896: LOW QUALITY PROTEIN: serine\/threonine-protein phosphatase 2A 55 kDa regulatory subunit B delta isoform-like [K04354]
IL10 (132220480): interleukin-10 [K05443]
CD247 (132220662): T-cell surface glycoprotein CD3 zeta chain [K06453]
VAV3 (132220881): guanine nucleotide exchange factor VAV3 isoform X1 [K05730]
NRAS (132221210): GTPase NRas [K07828]
PPP2R5A (132221258): serine/threonine-protein phosphatase 2A 56 kDa regulatory subunit alpha isoform isoform X1 [K11584]
PPP2R2C (132221673): protein phosphatase 2, regulatory subunit B, gamma isoform X1 [K04354]
PTPN11 (132221796): tyrosine-protein phosphatase non-receptor type 11 isoform X1 [K07293; EC 3.1.3.48]
MAPK1 (132222289): mitogen-activated protein kinase 1 [K04371; EC 2.7.11.24]
PTPRC (132222397): receptor-type tyrosine-protein phosphatase C [K06478; EC 3.1.3.48]
AKT3 (132222407): RAC-gamma serine/threonine-protein kinase isoform X1 [K04456; EC 2.7.11.1]
132222895: LOW QUALITY PROTEIN: serine\/threonine-protein phosphatase 2A 56 kDa regulatory subunit gamma isoform-like [K11584]
132222994: serine\/threonine-protein phosphatase 2A 56 kDa regulatory subunit gamma isoform-like [K11584]
PAK3 (132223870): serine/threonine-protein kinase PAK 3 [K05733; EC 2.7.11.1]
CD40LG (132223899): CD40 ligand [K03161]
IKBKG (132224109): NF-kappa-B essential modulator isoform X1 [K07210]
PPP2R3B (132225218): serine/threonine-protein phosphatase 2A regulatory subunit B'' subunit beta isoform X1 [K11583]
IFNG (132226175): interferon gamma [K04687]
MAPK11 (132226843): mitogen-activated protein kinase 11 isoform X1 [K04441; EC 2.7.11.24]
MAPK12 (132226858): mitogen-activated protein kinase 12 isoform X1 [K04441; EC 2.7.11.24]
GRAP2 (132226929): GRB2-related adapter protein 2 isoform X1 [K07366]
CD4 (132227208): T-cell surface glycoprotein CD4 isoform X1 [K06454]
PTPN6 (132227218): tyrosine-protein phosphatase non-receptor type 6 isoform X1 [K05697; EC 3.1.3.48]
KRAS (132227384): GTPase KRas isoform X1 [K07827]
CDK4 (132227827): cyclin-dependent kinase 4 isoform X1 [K02089; EC 2.7.11.22]
AKT1 (132228444): LOW QUALITY PROTEIN: RAC-alpha serine/threonine-protein kinase [K04456; EC 2.7.11.1]
IKBKB (132228611): inhibitor of nuclear factor kappa-B kinase subunit beta isoform X1 [K07209; EC 2.7.11.10]
PPP2CB (132228665): serine/threonine-protein phosphatase 2A catalytic subunit beta isoform isoform X1 [K04382; EC 3.1.3.16]
PPP2R5C (132229944): serine/threonine-protein phosphatase 2A 56 kDa regulatory subunit gamma isoform isoform X1 [K11584]
PIK3CA (132230128): phosphatidylinositol 4,5-bisphosphate 3-kinase catalytic subunit alpha isoform isoform X1 [K00922; EC 2.7.1.153]
DLG1 (132230265): disks large homolog 1 isoform X1 [K12076]
PAK2 (132230275): serine/threonine-protein kinase PAK 2 [K04410; EC 2.7.11.1]
GSK3B (132230375): glycogen synthase kinase-3 beta isoform X1 [K03083; EC 2.7.11.26]
CBLB (132230447): E3 ubiquitin-protein ligase CBL-B isoform X1 [K22517; EC 2.3.2.27]
BCL10 (132230883): B-cell lymphoma/leukemia 10 [K07368]
JUN (132231012): transcription factor Jun [K04448]
PIK3R3 (132231240): phosphatidylinositol 3-kinase regulatory subunit gamma isoform X1 [K02649]
FOS (132231259): protein c-Fos [K04379]
LCK (132231371): tyrosine-protein kinase Lck isoform X1 [K05856; EC 2.7.10.2]
CDC42 (132231564): cell division control protein 42 homolog isoform X1 [K04393]
132231587: cell division control protein 42 [K04393]
PIK3CD (132231710): phosphatidylinositol 4,5-bisphosphate 3-kinase catalytic subunit delta isoform isoform X1 [K00922; EC 2.7.1.153]
MAPK3 (132232782): mitogen-activated protein kinase 3 [K04371; EC 2.7.11.24]
LAT (132232811): linker for activation of T-cells family member 1 [K07362]
PDPK1 (132232956): LOW QUALITY PROTEIN: 3-phosphoinositide-dependent protein kinase 1 [K06276; EC 2.7.11.1]
PPP2R5E (132233401): serine/threonine-protein phosphatase 2A 56 kDa regulatory subunit epsilon isoform isoform X1 [K11584]
PIK3R1 (132233575): phosphatidylinositol 3-kinase regulatory subunit alpha isoform X1 [K02649]
IL2 (132234311): interleukin-2 [K05429]
CSF2 (132234319): granulocyte-macrophage colony-stimulating factor [K05427]
MAPK9 (132234601): mitogen-activated protein kinase 9 isoform X1 [K04440; EC 2.7.11.24]
132234607: RAC serine/threonine-protein kinase [K04456; EC 2.7.11.1]
MAP2K7 (132234663): dual specificity mitogen-activated protein kinase kinase 7 isoform X1 [K04431; EC 2.7.12.2]
PPP2R2A (132234697): serine/threonine-protein phosphatase 2A 55 kDa regulatory subunit B alpha isoform isoform X1 [K04354]
PPP3CC (132234728): serine/threonine-protein phosphatase 2B catalytic subunit gamma isoform isoform X1 [K04348; EC 3.1.3.16]
PIK3R2 (132234815): phosphatidylinositol 3-kinase regulatory subunit beta [K02649]
SOS2 (132234986): son of sevenless homolog 2 isoform X1 [K03099]
VAV1 (132235106): proto-oncogene vav [K05730]
MAP2K2 (132235183): dual specificity mitogen-activated protein kinase kinase 2 isoform X1 [K04369; EC 2.7.12.2]
MAP2K1 (132235370): dual specificity mitogen-activated protein kinase kinase 1 [K04368; EC 2.7.12.2]
IL5 (132235629): interleukin-5 isoform X1 [K05428]
PPP2CA (132235650): serine/threonine-protein phosphatase 2A catalytic subunit alpha isoform [K04382; EC 3.1.3.16]
PPP2R2B (132235812): serine/threonine-protein phosphatase 2A 55 kDa regulatory subunit B beta isoform isoform X1 [K04354]
ITK (132235904): tyrosine-protein kinase ITK/TSK [K07363; EC 2.7.10.2]
LCP2 (132235951): lymphocyte cytosolic protein 2 isoform X1 [K07361]
CARD11 (132236041): caspase recruitment domain-containing protein 11 isoform X1 [K07367]
IL4 (132236148): interleukin-4 [K05430]
TNF (132236583): tumor necrosis factor [K03156]
FYN (132236985): tyrosine-protein kinase Fyn isoform X1 [K05703; EC 2.7.10.2]
MAP3K7 (132237065): mitogen-activated protein kinase kinase kinase 7 isoform X1 [K04427; EC 2.7.11.25]
NFKBIE (132237277): NF-kappa-B inhibitor epsilon [K05872]
PPP2R5D (132237309): serine/threonine-protein phosphatase 2A 56 kDa regulatory subunit delta isoform isoform X1 [K11584]
MAPK13 (132237408): mitogen-activated protein kinase 13 [K04441; EC 2.7.11.24]
MAPK14 (132237411): mitogen-activated protein kinase 14 isoform X1 [K04441; EC 2.7.11.24]
CTLA4 (132237910): cytotoxic T-lymphocyte protein 4 isoform X1 [K06538]
ICOS (132237911): inducible T-cell costimulator [K06713]
CD28 (132238149): T-cell-specific surface glycoprotein CD28 [K06470]
PDCD1 (132238450): programmed cell death protein 1 isoform X1 [K06744]
PAK6 (132239073): serine/threonine-protein kinase PAK 6 isoform X1 [K05735; EC 2.7.11.1]
RASGRP1 (132239164): RAS guanyl-releasing protein 1 isoform X1 [K04350]
NFATC2 (132239239): nuclear factor of activated T-cells, cytoplasmic 2 isoform X1 [K17332]
PAK5 (132239362): serine/threonine-protein kinase PAK 5 [K05736; EC 2.7.11.1]
MALT1 (132239635): mucosa-associated lymphoid tissue lymphoma translocation protein 1 isoform X1 [K07369; EC 3.4.22.-]
NFATC1 (132239710): nuclear factor of activated T-cells, cytoplasmic 1 isoform X1 [K04446]
PLCG1 (132239948): 1-phosphatidylinositol 4,5-bisphosphate phosphodiesterase gamma-1 isoform X1 [K01116; EC 3.1.4.11]
CD3G (132240482): T-cell surface glycoprotein CD3 gamma chain [K06452]
CD3D (132240484): T-cell surface glycoprotein CD3 delta chain [K06450]
CD3E (132240485): T-cell surface glycoprotein CD3 epsilon chain [K06451]
PPP2R1B (132240540): serine/threonine-protein phosphatase 2A 65 kDa regulatory subunit A beta isoform isoform X1 [K03456]
132240692: Ras homolog gene family, member A [K04513]
PAK1 (132240766): serine/threonine-protein kinase PAK 1 [K04409; EC 2.7.11.1]
RELA (132241412): transcription factor p65 isoform X1 [K04735]
PPP2R5B (132241449): serine/threonine-protein phosphatase 2A 56 kDa regulatory subunit beta isoform [K11584]
PPP2R3C (132241666): serine/threonine-protein phosphatase 2A regulatory subunit B'' subunit gamma isoform X1 [K11583]
NFKBIA (132241763): NF-kappa-B inhibitor alpha [K04734]
HRAS (132241831): GTPase HRas isoform X1 [K02833]
MAP3K8 (132242766): mitogen-activated protein kinase kinase kinase 8 isoform X1 [K04415; EC 2.7.11.25]

Compounds on the reference map, across all species
Calcium cation; Diacylglycerol; D-myo-Inositol 1,4,5-trisphosphate; Phosphatidylinositol-3,4,5-trisphosphate

Related pathways
MAPK signaling pathway; Calcium signaling pathway; NF-kappa B signaling pathway; Ubiquitin mediated proteolysis; PI3K-Akt signaling pathway; Cell adhesion molecules; Regulation of actin cytoskeleton
